Photosynthesis > photophosphorylation > photosystem I > assembly and maintenance > assembly factor (PPD1)
Pisum sativum, MapMan bin assignment (PLAZA 5.0)

Identifier: 1.1.4.3.2
Parent bin: Photosynthesis > photophosphorylation > photosystem I > assembly and maintenance

Genes assigned to this bin (1):
- Psat3g014240
